Asparagine biosynthesis in Desulfocurvibacter africanus sub africanus Walvis Bay

Genome GCF_000212675.2 (Thermodesulfobacteriota); 1 of 2 orthologous groups present.

- AsnB, Asparagine synthetase B (glutamine-hydrolyzing) (COG0367; EC 6.3.5.4): DESAF_RS06955 (WP_014259519.1, 655 aa), DESAF_RS18580 (WP_014261594.1, 574 aa)
  L-aspartate + L-glutamine + ATP + H2O = L-asparagine + L-glutamate + AMP + diphosphate + H(+)
Not found in this genome: AsnA (COG2502)
